# Redox homeostasis > thiol-based redox regulation > peroxiredoxin activities > atypical 2-Cys peroxiredoxin (PrxQ)

Organism: Amborella trichopoda
Source: MapMan bin assignment (PLAZA 5.0)

Genes assigned to this bin (1):
- ATR0681G150

Identifier: 10.4.2.2
Parent bin: Redox homeostasis > thiol-based redox regulation > peroxiredoxin activities
